CDP-diacylglycerol biosynthesis in Heterotrigona itama

Class: Phospholipid metabolism. Proteins placed by automatic annotation (unreviewed entries).

Sub-pathway: CDP-diacylglycerol from sn-glycerol 3-phosphate
Step 3 of 3: phosphatidate cytidylyltransferase (EC 2.7.7.41). Genes: MHI_LOCUS131794 (A0A6V7GW22)
  a 1,2-diacyl-sn-glycero-3-phosphate + CTP + H(+) = a CDP-1,2-diacyl-sn-glycerol + diphosphate [RHEA:16229]
